A KEGG organism pathway
Organism: Postia placenta (Eukaryotes > Fungi > Basidiomycetes > Agaricomycetes)
The steps and any description are KEGG's general ones. This genome's genes are matched to them by orthology.
Only part of this genome's gene assignments is listed here.

## Genes
  POSPLDRAFT_109357: mitogen activated protein kinase [K04371; EC 2.7.11.24]
  POSPLDRAFT_116648: mitogen activated protein kinase-like protein [K04371; EC 2.7.11.24]
  POSPLDRAFT_46675: mitogen activated protein kinase-like protein [K04371; EC 2.7.11.24]
  POSPLDRAFT_125584: mitogen activated protein kinase [K04441; EC 2.7.11.24]
  POSPLDRAFT_88616: predicted protein [K04441; EC 2.7.11.24]

The pathway described above: Toll-like receptor signaling pathway - Postia placenta
KEGG pathway ppl04620
Class: Organismal Systems > Immune system

Specific families of pattern recognition receptors are responsible for detecting microbial pathogens and generating innate immune responses. Toll-like receptors (TLRs) are membrane-bound receptors identified as homologs of Toll in Drosophila. Mammalian TLRs are expressed on innate immune cells, such as macrophages and dendritic cells, and respond to the membrane components of Gram-positive or Gram-negative bacteria. Pathogen recognition by TLRs provokes rapid activation of innate immunity by inducing production of proinflammatory cytokines and upregulation of costimulatory molecules. TLR signaling pathways are separated into two groups: a MyD88-dependent pathway that leads to the production of proinflammatory cytokines with quick activation of NF-{kappa}B and MAPK, and a MyD88-independent pathway associated with the induction of IFN-beta and IFN-inducible genes, and maturation of dendritic cells with slow activation of NF-{kappa}B and MAPK.
